Purine nucleoside salvage in Agromyces atrinae

Class: Purine metabolism. Proteins placed by automatic annotation (unreviewed entries).

Member: purine-nucleoside phosphorylase (EC 2.4.2.1). Genes: ESP50_05625 (A0A4Q2M647)
  a purine 2'-deoxy-D-ribonucleoside + phosphate = a purine nucleobase + 2-deoxy-alpha-D-ribose 1-phosphate [RHEA:36431]
